One subsystem of AGORA2 Neisseria macacae ATCC 33926, a genome-scale metabolic model of Neisseria macacae ATCC 33926, version 2.01: 7 reactions and 7 genes.
Reactions are grouped by the subsystem they have in other AGORA2 strains.

1. N-acetylglutamate synthase, EC 2.3.1.1
   Acetyl-CoA + L-glutamate -> N-acetyl-L-glutamate(2-) + CoA + H+  (cytoplasm)
   Genes: 997348.4.348_1.peg or 997348.4.82_19_1.peg or 997348.4.82_19_1.peg

2. Acetylornithine deacetylase, reversible, EC 3.5.1.14, 3.5.1.16
   N(2)-acetyl-L-ornithine + H2O <-> Acetate + Ornithine  (cytoplasm)
   Genes: 997348.4.1518_8.peg

3. ornithine carbamoyltransferase, EC 2.1.3.3
   Carbamoyl phosphate + Ornithine <-> L-citrulline + H+ + phosphate  (cytoplasm)
   Genes: 997348.4.681_21.peg

4. Ornithine Decarboxylase, EC 4.1.1.17
   H+ + Ornithine -> CO2 + Putrescine  (cytoplasm)
   Genes: g.28897.CDS.2324

5. Spermidine Synthase, EC 2.5.1.16
   S-Adenosylmethioninamine + Putrescine -> 5-Methylthioadenosine + H+ + Spermidine  (cytoplasm)
   Genes: g.28897.CDS.1633

6. N-acetyl-g-glutamyl-phosphate reductase, EC 1.2.1.38
   2-acetamido-5-oxopentanoate + NADP+ + phosphate <-> N-acetyl-L-gamma-glutamyl phosphate(3-) + H+ + NADPH  (cytoplasm)
   Genes: 997348.4.1797_5.peg

7. L-Glutamate 5-Semialdehyde Dehydratase (Spontaneous)
   L-Glutamate 5-semialdehyde -> 1-Pyrroline-5-carboxylate + H2O + H+  (cytoplasm)

Genes: 997348.4.348_1.peg, 997348.4.82_19_1.peg, 997348.4.1518_8.peg, 997348.4.1797_5.peg, 997348.4.681_21.peg, g.28897.CDS.2324, g.28897.CDS.1633

Subsystem: Urea cycle